Glycerophospholipid metabolism in Litoreibacter arenae DSM 19593

Class: Membrane lipid metabolism. Proteins placed by automatic annotation (unreviewed entries).

Member: glycerol-3-phosphate dehydrogenase [NAD(P)(+)] (EC 1.1.1.94); glycerol-3-phosphate dehydrogenase (NAD(+)) (EC 1.1.1.8). Genes: gpsA (thalar_03106, S9QCQ0)
  sn-glycerol 3-phosphate + NAD(+) = dihydroxyacetone phosphate + NADH + H(+) [RHEA:11092]
  sn-glycerol 3-phosphate + NADP(+) = dihydroxyacetone phosphate + NADPH + H(+) [RHEA:11096]
